Organism: Musa balbisiana
Source: MbalbisianaCyc enzyme list, placed on PMN pathways by enzyme name (computationally predicted pathway/genome database)

Reactions in order:
1. D-ribose 5-phosphate + ATP => H+ + 5-phospho-α-D-ribose 1-diphosphate + AMP (EC 2.7.6.1)
   enzyme: ribose-phosphate diphosphokinase, encoded by ITC1587_BCHR2_G04167, ITC1587_BCHR2_G04350, ITC1587_BCHR9_G28049, ITC1587_BCHR3_G05487, ITC1587_BCHR11_G32416, ITC1587_BCHR8_G24279

Genes (6): ITC1587_BCHR2_G04167, ITC1587_BCHR2_G04350, ITC1587_BCHR9_G28049, ITC1587_BCHR3_G05487, ITC1587_BCHR11_G32416, ITC1587_BCHR8_G24279

This is the pathway PRPP biosynthesis

Identifier: PWY0-662
Synonyms: 5-phosphoribosyl 1-pyrophosphate biosynthesis
Pathway class: Sugar Phosphate Biosynthesis
Linked pathways: D-ribose 5-phosphate -> pentose phosphate pathway (non-oxidative branch) -> ribose phosphorylation
Evidence in the reference record: experimental

Summary (from the reference record of this pathway):
General background: Phosphoribosyl-α-1-diphosphate (PRPP) is the starting point for the de novo biosynthesis of purines (see DENOVOPURINE3-PWY, superpathway of purine nucleotides de novo biosynthesis I) and histidine biosynthesis and is the phosphoribosyl donor involved in the biosynthesis and salvage of pyrimidines (see UMP biosynthesis, pyrimidine salvage pathway) and tryptophan biosynthesis. Therefore PRPP synthases catalyzing PRPP are believed to be essential for all free living organisms [PMID 15820655]. PRPP may be synthesized from ribose 5-phosphate by PRPP synthase or, alternately, by the enzymes phosphopentomutase, ribose 1-phosphokinase (putative), and ribose 1,5-bisphosphokinase as shown in E. coli [PMID 12700258]. About the pathway: The PRPP synthases catalyzing the formation of PRPP from ribose 5-phosphate (RPP) can be divided into two classes. Class 1 comprises the 'classical' PRPP synthases requiring inorganic phosphate (Pi) for maximal activity. Class 2 is a recently discovered novel group of PRPP synthases which do not need Pi for activity, exhibit a low specificity for diphosphoryl donors and lack allosteric regulation [PMID 11278632] [PMID 11604537]. The genes encoding four isoforms of 5-phospho-D-ribosyl alpha-1-diphosphate synthase, i.e. PRPP synthases 1 to 4 have been identified in Arabidopsis thaliana and partially characterized. PRPP synthases 1 and 2 belong to the classic class I and reach maximal activity only when provided with Pi whereas PRPP synthases 3 and 4 were independent of Pi for activity [PMID 10082968]. The occurrence of those two classes of PRPP synthases in plants has been discussed as a functional redundancy that may support the PRPP formation over a wide range and more independent of intracellular Pi concentrations.
